5-methoxycarbonylmethyl-2-thiouridine-tRNA biosynthesis in Parasitella parasitica

Class: tRNA modification. Proteins placed by automatic annotation (unreviewed entries).

Member: tRNA carboxymethyluridine synthase (EC 2.3.1.311). Genes: PARPA_05247.1 scaffold 16736 (A0A0B7MZI2)
  uridine(34) in tRNA + acetyl-CoA + S-adenosyl-L-methionine + H2O = 5-(carboxymethyl)uridine(34) in tRNA + 5'-deoxyadenosine + L-methionine + CoA + 2 H(+) [RHEA:61020]
Other members. Genes: PARPA_09050.1 scaffold 35523 (A0A0B7N8S8), PARPA_07872.1 scaffold 30970 (A0A0B7NEF1), PARPA_08571.1 scaffold 33405 (A0A0B7NHI7), PARPA_09606.1 scaffold 37239 (A0A0B7NIQ1), PARPA_13028.1 scaffold 45703 (A0A0B7NJD6), PARPA_13982.1 scaffold 47516 (A0A0B7NM09), PARPA_13281.1 scaffold 46269 (A0A0B7NNL3), PARPA_13685.1 scaffold 47024 (A0A0B7NV13), PARPA_14084.1 scaffold 47526 (A0A0B7NWL8)
